One subsystem of 9785 (GEMsforTrophicLevels), a genome-scale metabolic model of Loxodonta africana: 58 reactions and 40 genes.

1. HMR_8545, EC 1.13.11.-
   arachidonate + O2 -> 12(R)-HPETE  (cytosol)
   Genes: ALOX12B

2. HMR_8546
   (13E)-11alpha-hydroxy-9,15-dioxoprost-13-enoate + H+ + NADPH <-> NADP+ + prostaglandin E1  (cytosol)
   Genes: ENSLAFG00000015767 or CBR3 or ENSLAFG00000028208 or ENSLAFG00000030604

3. HMR_8547
   H2O + leukotriene C4 <-> glycine + leukotriene F4  (cytosol)

4. HMR_8552
   H2O + LTD4 <-> glycine + leukotriene E4  (cytosol)

5. HMR_8549
   H2O + leukotriene F4 <-> glutamate + leukotriene E4  (cytosol)

6. HMR_8550, EC 4.4.1.20
   GSH + leukotriene A4 -> leukotriene C4  (endoplasmic reticulum)
   Genes: LTC4S

7. HMR_8548, EC 2.3.2.2
   H2O + leukotriene C4 <-> glutamate + LTD4  (endoplasmic reticulum)
   Genes: GGT6 or GGT5 or GGT1 or GGT7

8. HMR_8555, EC 1.14.14.1
   arachidonate + H+ + NADPH + O2 -> 18-hydroxy-arachidonate + H2O + NADP+  (endoplasmic reticulum)
   Genes: ENSLAFG00000030083

9. HMR_8557, EC 1.14.99.1
   arachidonate + H+ + NADPH + 2 O2 -> H2O + NADP+ + prostaglandin H2  (cytosol)
   Genes: PTGS1 or PTGS2

10. HMR_8558, EC 1.14.99.1
   arachidonate + H+ + NADPH + 2 O2 -> H2O + NADP+ + prostaglandin H2  (endoplasmic reticulum)
   Genes: PTGS1 or PTGS2

11. HMR_8559, EC 5.3.99.2
   prostaglandin D2 <-> prostaglandin H2  (endoplasmic reticulum)
   Genes: PTGDS or HPGDS

12. HMR_8560, EC 5.3.99.3
   prostaglandin E2 <-> prostaglandin H2  (endoplasmic reticulum)
   Genes: PTGES2 or PTGES3 or PTGES

13. HMR_8561
   20-OH-LTB4 + O2 -> 20-COOH-LTB4 + H+ + H2O  (endoplasmic reticulum)

14. Cytochrome P450 Leukotriene B4
   20-OH-LTB4 + NADPH + 1.5 O2 -> 20-COOH-LTB4 + 2 H2O + NADP+  (endoplasmic reticulum)
   Evidence: PMID 11160764, 2172735, 3001504

15. Phosphatidate Phosphatase, EC 3.1.3.4
   H2O + 1-lyso-2-arachidonoyl-phosphatidate <-> Pi + 2-arachidonoylglycerol  (Golgi apparatus)
   Genes: PLPP3
   Evidence: PMID 11641243

16. Phosphatidate Phosphatase, EC 3.1.3.4
   H2O + 1-lyso-2-arachidonoyl-phosphatidate <-> Pi + 2-arachidonoylglycerol  (endoplasmic reticulum)
   Genes: PLPP3
   Evidence: PMID 11641243

17. Prostaglandin-Endoperoxide Synthase, EC 1.14.99.1
   O2 + 2-arachidonoylglycerol -> 12-hydroperoxyeicosatetraenoate-glyceryl-ester  (endoplasmic reticulum)
   Genes: PTGS1 or PTGS2
   Evidence: PMID 12244105

18. RE2078
   prostaglandin E2 <-> H2O + prostaglandin A2  (mitochondria)
   Evidence: PMID 10200320, 234423

19. Glutathione Transferase, EC 2.5.1.18
   GSH + prostaglandin A2 <-> S-(PGA2)-glutathione  (mitochondria)
   Genes: MGST1 or GSTZ1 or GSTK1
   Evidence: PMID 9755286

20. Long-Chain-Fatty-Acid- Coenzyme A Ligase, EC 6.2.1.3
   6,7-dihydro-5-oxo-12-epi-LTB4 + ATP + CoA <-> 5-oxo-12(R)-hydroxy-eicosa-(8E,10E,14Z)-trienoyl-CoA + AMP + PPi  (mitochondria)
   Genes: ACSL3 or LOC100675480 or ACSL5 or ACSL4
   Evidence: PMID 9784915

21. Long-Chain-Fatty-Acid- Coenzyme A Ligase, EC 6.2.1.3
   6,7-dihydro-5-oxo-12-epi-LTB4 + ATP + CoA <-> 5-oxo-12(R)-hydroxy-eicosa-(8E,10E,14Z)-trienoyl-CoA + AMP + PPi  (endoplasmic reticulum)
   Genes: ACSL3 or SLC27A2 or LOC100675480 or ACSL5 or ACSL4
   Evidence: PMID 9784915

22. Long-Chain-Fatty-Acid- Coenzyme A Ligase, EC 6.2.1.3
   6,7-dihydro-5-oxo-12-epi-LTB4 + ATP + CoA <-> 5-oxo-12(R)-hydroxy-eicosa-(8E,10E,14Z)-trienoyl-CoA + AMP + PPi  (peroxisome)
   Genes: ACSL3 or SLC27A2 or LOC100675480 or ACSL5 or ACSL4
   Evidence: PMID 9784915

23. 3-Hydroxyacyl Coenzyme A Dehydrogenase, EC 1.1.1.35
   NAD+ + 3(S),12(R)-dihydroxy-5-oxo-eicosa-(8E,10E,14Z)-trienoyl-CoA <-> H+ + NADH + 3,5-dioxo-12(R)-hydroxy-eicosa-(8E,10E,14Z)-trienoyl-CoA  (cytosol)
   Genes: HSD17B10
   Evidence: PMID 7649996

24. Palmitoyl Coenzyme A Hydrolase, EC 3.1.2.2
   H2O + 3-oxo-10(R)-hydroxy-octadeca-(6E,8E,12Z)-trienoyl-CoA <-> 3-oxo-10(R)-hydroxy-octadeca-(6E,8E,12Z)-trienoate + CoA + H+  (cytosol)
   Genes: BAAT or LOC100670605 or ACOT6
   Evidence: PMID 11673457

25. 3-Hydroxyacyl Coenzyme A Dehydrogenase, EC 1.1.1.35
   NAD+ + 3(S),12(S)-dihydroxy-5-oxo-eicosa-(8E,10E,14Z)-trienoyl-CoA <-> H+ + NADH + 3,5-dioxo-12(S)-hydroxy-eicosa-(8E,10E,14Z)-trienoyl-CoA  (cytosol)
   Genes: HSD17B10
   Evidence: PMID 7649996

26. Palmitoyl Coenzyme A Hydrolase, EC 3.1.2.2
   H2O + 3-oxo-10(S)-hydroxy-octadeca-(6E,8E,12Z)-trienoyl-CoA <-> 3-oxo-10(S)-hydroxy-octadeca-(6E,8E,12Z)-trienoate + CoA + H+  (cytosol)
   Genes: BAAT or LOC100670605 or ACOT6
   Evidence: PMID 11673457

27. RE3421, EC 1.5.1.29
   prostaglandin J2 <-> delta-12-prostaglandin J2  (mitochondria)
   Evidence: PMID 11786541, 8521498

28. Glutathione Transferase, EC 2.5.1.18
   GSH + delta-12-prostaglandin J2 <-> S-(9-deoxy-delta9,12-PGD2)-glutathione  (mitochondria)
   Genes: MGST1 or GSTZ1 or GSTK1
   Evidence: PMID 9755286

29. RE3421
   prostaglandin J2 <-> delta-12-prostaglandin J2  (endoplasmic reticulum)
   Evidence: PMID 11786541, 8521498

30. Glutathione Transferase, EC 2.5.1.18
   delta-12-prostaglandin J2 + GSH <-> S-(9-deoxy-delta9,12-PGD2)-glutathione  (endoplasmic reticulum)
   Genes: MGST1 or MGST2 or ENSLAFG00000025910
   Evidence: PMID 9755286

31. Leukotriene-B4 20-Monooxygenase, EC 1.14.13.30
   10,11-dihydro-12-epi-LTB4 + H+ + NADPH + O2 -> 20-OH-10,11-dihydro-LTB4 + H2O + NADP+  (cytosol)
   Evidence: PMID 8244977, 9862787

32. Leukotriene-B4 20-Monooxygenase, EC 1.14.13.30
   H+ + NADPH + O2 + 10,11-dihydro-12-epi-LTB4 -> 20-OH-10,11-dihydro-LTB4 + H2O + NADP+  (endoplasmic reticulum)
   Genes: LOC100671951 or ENSLAFG00000026585 or ENSLAFG00000029003 or LOC100659260 or ENSLAFG00000031874
   Evidence: PMID 8244977, 9862787

33. Palmitoyl Coenzyme A Hydrolase, EC 3.1.2.2
   H2O + 3(S),10(R)-OH-octadeca-6-trans-4,12-cis-trienoyl-CoA <-> CoA + H+ + 3(S),10(R)-OH-octadeca-6-trans-4,12-cis-trienoate  (cytosol)
   Genes: BAAT or LOC100670605 or ACOT6
   Evidence: PMID 11673457

34. Long-Chain-Fatty-Acid- Coenzyme A Ligase, EC 6.2.1.3
   10,11-dihydro-12-epi-LTB4 + ATP + CoA <-> 10,11-dihydro-LTB4-CoA + AMP + PPi  (mitochondria)
   Genes: ACSL3 or LOC100675480 or ACSL5 or ACSL4
   Evidence: PMID 9784915

35. Long-Chain-Fatty-Acid- Coenzyme A Ligase, EC 6.2.1.3
   ATP + CoA + 10,11-dihydro-12-epi-LTB4 <-> 10,11-dihydro-LTB4-CoA + AMP + PPi  (endoplasmic reticulum)
   Genes: ACSL3 or SLC27A2 or LOC100675480 or ACSL5 or ACSL4
   Evidence: PMID 9784915

36. Long-Chain-Fatty-Acid- Coenzyme A Ligase, EC 6.2.1.3
   10,11-dihydro-12-epi-LTB4 + ATP + CoA <-> 10,11-dihydro-LTB4-CoA + AMP + PPi  (peroxisome)
   Genes: ACSL3 or SLC27A2 or LOC100675480 or ACSL5 or ACSL4
   Evidence: PMID 9784915

37. 3-Hydroxyacyl Coenzyme A Dehydrogenase, EC 1.1.1.35
   NAD+ + 3(S),5(S),12(R)-trihydroxy-eicosa-8-trans-6,14-cis-trienoyl-CoA <-> H+ + NADH + 3-oxo-5(S),12(R)-dihydroxy-eicosa-8-trans-6,14-cis-trienoyl-CoA  (cytosol)
   Genes: HSD17B10
   Evidence: PMID 11368003, 9862787

38. RE3449C
   3 arachidonate + 5 H+ + 5 O2- -> 3 9-peroxy-(5Z,7E,11Z,14Z)-eicosatetraenoate + 4 H2O  (cytosol)
   Evidence: PMID 2123555

39. RE3452C
   3 arachidonate + 5 H+ + 5 O2- -> 3 12-peroxy-(5Z,8Z,10E,14Z)-eicosatetraenoate + 4 H2O  (cytosol)
   Evidence: PMID 2123555

40. RE3455C
   4 arachidonate + 5 O2 -> 4 8-peroxy-(5Z,9E,11Z,14Z)-eicosatetraenoate + 2 H2O  (cytosol)
   Evidence: PMID 2123555

41. RE3458C
   3 arachidonate + 5 H+ + 5 O2- -> 3 11-peroxy-(5Z,8Z,12E,14Z)-eicosatetraenoate + 4 H2O  (cytosol)
   Evidence: PMID 2123555

42. RE3490, EC 3.1.2.2
   15(S)-HPETE <-> 15(S)-HEPE + H2O  (cytosol)
   Evidence: PMID 11034610

43. Arachidonate 5-Lipoxygenase, EC 1.13.11.34
   O2 + (18R)-HEPE -> H2O + 5,6-epoxy,(18R)-HEPE  (nucleus)
   Genes: ALOX5
   Evidence: PMID 11034610

44. Glutathione Transferase, EC 2.5.1.18
   GSH + 9-deoxy-delta12-PGD2 <-> S-(9-deoxy-delta12-PGD2)-glutathione  (mitochondria)
   Genes: MGST1 or GSTZ1 or GSTK1
   Evidence: PMID 9755286

45. Glutathione Transferase, EC 2.5.1.18
   GSH + prostaglandin J2 <-> S-(PGJ2)-glutathione  (mitochondria)
   Genes: MGST1 or GSTZ1 or GSTK1
   Evidence: PMID 9755286

46. Glutathione Transferase, EC 2.5.1.18
   GSH + prostaglandin J2 <-> S-(PGJ2)-glutathione  (endoplasmic reticulum)
   Genes: MGST1 or MGST2 or ENSLAFG00000025910
   Evidence: PMID 9755286

47. RE3535, EC 1.13.11.34
   2 H+ + prostaglandin D2 <-> H2O + 9-deoxy-delta12-PGD2  (endoplasmic reticulum)
   Evidence: PMID 9755286

48. Glutathione Transferase, EC 2.5.1.18
   GSH + 9-deoxy-delta12-PGD2 <-> S-(9-deoxy-delta12-PGD2)-glutathione  (endoplasmic reticulum)
   Genes: MGST1 or MGST2 or ENSLAFG00000025910
   Evidence: PMID 9755286

49. Glutathione Transferase, EC 2.5.1.18
   GSH + prostaglandin A2 <-> S-(PGA2)-glutathione  (endoplasmic reticulum)
   Genes: MGST1 or MGST2 or ENSLAFG00000025910
   Evidence: PMID 9755286

50. Glutathione Transferase, EC 2.5.1.18
   GSH + prostaglandin A1 <-> S-(PGA1)-glutathione  (mitochondria)
   Genes: MGST1 or GSTZ1 or GSTK1
   Evidence: PMID 9755286

51. Glutathione Transferase, EC 2.5.1.18
   GSH + prostaglandin A1 <-> S-(PGA1)-glutathione  (endoplasmic reticulum)
   Genes: MGST1 or MGST2 or ENSLAFG00000025910
   Evidence: PMID 9755286

52. Palmitoyl Coenzyme A Hydrolase, EC 3.1.2.2
   H2O + 18-CoA-18-oxo-dinor-LTB4 <-> CoA + H+ + omega-carboxy-trinor-LTB4  (cytosol)
   Genes: BAAT or LOC100670605 or ACOT6
   Evidence: PMID 11673457

53. 3-Hydroxyacyl Coenzyme A Dehydrogenase, EC 1.1.1.35
   NAD+ + 20-CoA-20-oxo-18r-hydroxy-LTB4 <-> H+ + NADH + 18,20-dioxo-20-CoA-LTB4  (cytosol)
   Genes: HSD17B10
   Evidence: PMID 12054595

54. Prostaglandin-E Synthase, EC 5.3.99.3
   prostaglandin H1 <-> prostaglandin E1  (nucleus)
   Genes: PTGES3
   Evidence: PMID 9115911, 9732298

55. Carbonyl Reductase (NADPH), EC 1.1.1.184
   H+ + NADPH + 12-oxo-20-carboxy-LTB4 <-> NADP+ + 12-oxo-10,11-dihydro-20-COOH-LTB4  (mitochondria)
   Genes: ENSLAFG00000015767
   Evidence: PMID 8244977, 9862787

56. Carbonyl Reductase (NADPH), EC 1.1.1.184
   H+ + NADPH + 12-oxo-20-carboxy-LTB4 <-> NADP+ + 12-oxo-10,11-dihydro-20-COOH-LTB4  (peroxisome)
   Genes: ENSLAFG00000015767
   Evidence: PMID 8244977, 9862787

57. Formation of 15-Keto-Prostaglandin F2A, EC 1.1.1.141, 1.1.1.196
   NAD+ + prostaglandin F2alpha <-> H+ + NADH + 15-Keto-Prostaglandin F2A  (cytosol)
   Genes: HPGD
   Evidence: PMID 21962087

58. Formation of Thromboxane B2
   H2O + thromboxane A2 <-> thromboxane B2  (cytosol)
   Evidence: PMID 21962087

Genes: ALOX12B, ENSLAFG00000015767, CBR3, ENSLAFG00000028208, ENSLAFG00000030604, GGT6, GGT5, GGT1, GGT7, LTC4S, ENSLAFG00000030083, PTGS1, PTGS2, PTGDS, HPGDS, PTGES2, PTGES3, PTGES, PLPP3, ACSL3, LOC100675480, ACSL5, ACSL4, SLC27A2, HSD17B10, BAAT, LOC100670605, ACOT6, LOC100671951, ENSLAFG00000026585, ENSLAFG00000029003, LOC100659260, ENSLAFG00000031874, ALOX5, MGST1, GSTZ1, GSTK1, MGST2, ENSLAFG00000025910, HPGD

Subsystem: Eicosanoid metabolism